A KEGG organism pathway
Organism: Helicobacter felistomachi (Prokaryotes > Bacteria > Campylobacterota > Helicobacter)
The steps and any description are KEGG's general ones. This genome's genes are matched to them by orthology.
Only part of this genome's gene assignments is listed here.

Genes:
* fbcF (NHP21005_05080): ubiquinol-cytochrome c reductase iron-sulfur subunit [K00411; EC 7.1.1.8]
* rocF (NHP21005_12380): arginase [K01476; EC 3.5.3.1]

This pathway is Efferocytosis - Helicobacter felistomachi.
KEGG pathway hfi04148
Class: Cellular Processes > Transport and catabolism
